A KEGG organism pathway
Organism: Paenibacillus stellifer (Prokaryotes > Bacteria > Bacilli > Paenibacillus)
The steps and any description are KEGG's general ones. This genome's genes are matched to them by orthology.
Only part of this genome's gene assignments is listed here.

[Reactions]
Acarbose => Acarbose 7IV-phosphate. ATP + Acarbose <=> ADP + Acarbose 7IV-phosphate (R11184, EC 2.7.1.187). Catalysed by acarbose 7IV-phosphotransferase: PSTEL_21445.
D-Glucose 1-phosphate => dTDP-glucose. dTTP + D-Glucose 1-phosphate <=> Diphosphate + dTDP-glucose (R02328, EC 2.7.7.24). Catalysed by glucose-1-phosphate thymidylyltransferase: PSTEL_21400, PSTEL_24580.
dTDP-glucose => dTDP-4-oxo-6-deoxy-D-glucose. dTDP-glucose <=> dTDP-4-oxo-6-deoxy-D-glucose + H2O (R06513, EC 4.2.1.46). Catalysed by dTDP-glucose 4,6-dehydratase: PSTEL_11265, PSTEL_24500.

The pathway described above: Acarbose and validamycin biosynthesis - Paenibacillus stellifer
KEGG pathway pste00525
Class: Metabolism > Biosynthesis of other secondary metabolites
